# Pyrimidine metabolism - Cyprinodon tularosa (White Sands pupfish)
KEGG pathway ctul00240
Organism: Cyprinodon tularosa (White Sands pupfish) (Eukaryotes > Animals > Fishes > other Teleostei)
Derived from the reference map by orthology, which does not show that the pathway is active here.
Class: Metabolism > Nucleotide metabolism

## Pyrimidine degradation, uracil => beta-alanine, thymine => 3-aminoisobutanoate (module M00046, complete in this genome)
(1) Uracil <=> 5,6-Dihydrouracil. 5,6-Dihydrouracil + NADP+ <=> Uracil + NADPH + H+ (R00978, EC 1.3.1.2). Catalysed by dihydropyrimidine dehydrogenase (NADP+): dpydb (119774143).
(2) 5,6-Dihydrouracil <=> 3-Ureidopropionate. 5,6-Dihydrouracil + H2O <=> 3-Ureidopropionate (R02269, EC 3.5.2.2). Catalysed by dihydropyrimidinase: dpys (119776611).
(3) 3-Ureidopropionate => beta-Alanine. 3-Ureidopropionate + H2O <=> beta-Alanine + CO2 + Ammonia (R00905, EC 3.5.1.6). Catalysed by beta-ureidopropionase: upb1 (119775609).
(4) New starting compound: Thymine <=> (R)-5,6-Dihydrothymine. (R)-5,6-Dihydrothymine + NADP+ <=> Thymine + NADPH + H+ (R01415, EC 1.3.1.2). Catalysed by dihydropyrimidine dehydrogenase (NADP+): dpydb.
(5) (R)-5,6-Dihydrothymine <=> (R)-3-Ureidoisobutyrate. (R)-5,6-Dihydrothymine + H2O <=> (R)-3-Ureidoisobutyrate (R03055, EC 3.5.2.2). Catalysed by dihydropyrimidinase: dpys.
(6) (R)-3-Ureidoisobutyrate => (R)-3-Amino-2-methylpropanoate. (R)-3-Ureidoisobutyrate + H2O <=> (R)-3-Amino-2-methylpropanoate + CO2 + Ammonia (R04666, EC 3.5.1.6). Catalysed by beta-ureidopropionase: upb1.

## Pyrimidine deoxyribonucleotide biosynthesis, UDP => dTTP (module M00938, complete in this genome)
(1) UDP => dUDP. dUDP + Thioredoxin disulfide + H2O <=> Thioredoxin + UDP (R02018, EC 1.17.4.1). Catalysed by ribonucleoside-diphosphate reductase subunit M1: 119789586, 119797348; ribonucleoside-diphosphate reductase subunit M2: rrm2b (119784805), 119789418, 119789430.
(2) dUDP <=> dUTP. ATP + dUDP <=> ADP + dUTP (R02331, EC 2.7.4.6). Catalysed by nucleoside-diphosphate kinase: 119778519, nme4 (119781745), nme3 (119781767), nme6 (119785120), nme7 (119795736), 119796912; adenylate/nucleoside-diphosphate kinase: ak9 (119773929).
(3) dUTP => dUMP. dUTP + H2O <=> dUMP + Diphosphate (R02100, EC 3.6.1.23). Catalysed by dUTP diphosphatase: dut (119782430).
(4) dUMP => dTMP. dUMP + 5,10-Methylenetetrahydrofolate <=> Dihydrofolate + dTMP (R02101, EC 2.1.1.45). Catalysed by thymidylate synthase: tyms (119791707).
(5) dTMP => dTDP. ATP + dTMP <=> ADP + dTDP (R02094, EC 2.7.4.9). Catalysed by dTMP kinase: dtymk (119797710).
(6) dTDP <=> dTTP. ATP + dTDP <=> ADP + dTTP (R02093, EC 2.7.4.6). Catalysed by nucleoside-diphosphate kinase: 119778519, nme4, nme3, nme6, nme7, 119796912; adenylate/nucleoside-diphosphate kinase: ak9.

## Pyrimidine ribonucleotide biosynthesis, UMP => UDP/UTP,CDP/CTP (module M00052, complete in this genome)
(1) UMP <=> UDP. ATP + UMP <=> ADP + UDP (R00158, EC 2.7.4.14). Catalysed by UMP-CMP kinase: cmpk1 (119774550); UMP-CMP kinase 2, mitochondrial: cmpk2 (119797799).
(2) UDP <=> UTP. ATP + UDP <=> ADP + UTP (R00156, EC 2.7.4.6). Catalysed by nucleoside-diphosphate kinase: 119778519, nme4, nme3, nme6, nme7, 119796912; adenylate/nucleoside-diphosphate kinase: ak9.
(3) UTP => CTP. ATP + UTP + Ammonia <=> ADP + Orthophosphate + CTP (R00571, EC 6.3.4.2). Catalysed by CTP synthase: 119796125. Alternatively: ATP + UTP + L-Glutamine + H2O <=> ADP + Orthophosphate + CTP + L-Glutamate (R00573, EC 6.3.4.2). Catalysed by CTP synthase: 119796125.
(4) CTP <=> CDP. ATP + CDP <=> ADP + CTP (R00570, EC 2.7.4.6). Catalysed by nucleoside-diphosphate kinase: 119778519, nme4, nme3, nme6, nme7, 119796912; adenylate/nucleoside-diphosphate kinase: ak9.

## Deoxyribonucleotide biosynthesis, ADP/GDP/CDP/UDP => dATP/dGTP/dCTP/dUTP (module M00053, complete in this genome)
(1) ADP => dADP. dADP + Thioredoxin disulfide + H2O <=> Thioredoxin + ADP (R02017, EC 1.17.4.1). Catalysed by ribonucleoside-diphosphate reductase subunit M1: 119789586, 119797348; ribonucleoside-diphosphate reductase subunit M2: rrm2b, 119789418, 119789430.
(2) dADP => dATP. ATP + dADP <=> ADP + dATP (R01137, EC 2.7.4.6). Catalysed by nucleoside-diphosphate kinase: 119778519, nme4, nme3, nme6, nme7, 119796912; adenylate/nucleoside-diphosphate kinase: ak9.
(3) New starting compound: GDP => dGDP. dGDP + Thioredoxin disulfide + H2O <=> GDP + Thioredoxin (R02019, EC 1.17.4.1). Catalysed by ribonucleoside-diphosphate reductase subunit M1: 119789586, 119797348; ribonucleoside-diphosphate reductase subunit M2: rrm2b, 119789418, 119789430.
(4) dGDP => dGTP. ATP + dGDP <=> ADP + dGTP (R01857, EC 2.7.4.6). Catalysed by nucleoside-diphosphate kinase: 119778519, nme4, nme3, nme6, nme7, 119796912; adenylate/nucleoside-diphosphate kinase: ak9.
(5) New starting compound: CDP => dCDP. dCDP + Thioredoxin disulfide + H2O <=> Thioredoxin + CDP (R02024, EC 1.17.4.1). Catalysed by ribonucleoside-diphosphate reductase subunit M1: 119789586, 119797348; ribonucleoside-diphosphate reductase subunit M2: rrm2b, 119789418, 119789430.
(6) dCDP <=> dCTP. ATP + dCDP <=> ADP + dCTP (R02326, EC 2.7.4.6). Catalysed by nucleoside-diphosphate kinase: 119778519, nme4, nme3, nme6, nme7, 119796912; adenylate/nucleoside-diphosphate kinase: ak9.
(7) New starting compound: UDP => dUDP. Reaction R02018 (119789586, 119797348, rrm2b, 119789418, 119789430), as in step 1 of module M00938.
(8) dUDP <=> dUTP. Reaction R02331 (119778519, nme4, nme3, nme6, nme7, 119796912, ak9), as in step 2 of module M00938.

## De novo pyrimidine biosynthesis, glutamine (+ PRPP) => UMP (module M00051, partly present)
(1) L-Glutamine => Carbamoyl phosphate. 2 ATP + L-Glutamine + HCO3- + H2O <=> 2 ADP + Orthophosphate + L-Glutamate + Carbamoyl phosphate (R00575, EC 6.3.5.5). Catalysed by carbamoyl-phosphate synthase / aspartate carbamoyltransferase / dihydroorotase: cad (119795903).
(2) Carbamoyl phosphate => N-Carbamoyl-L-aspartate. Carbamoyl phosphate + L-Aspartate <=> Orthophosphate + N-Carbamoyl-L-aspartate (R01397, EC 2.1.3.2). Catalysed by carbamoyl-phosphate synthase / aspartate carbamoyltransferase / dihydroorotase: cad.
(3) N-Carbamoyl-L-aspartate <=> (S)-Dihydroorotate. (S)-Dihydroorotate + H2O <=> N-Carbamoyl-L-aspartate (R01993, EC 3.5.2.3). Catalysed by carbamoyl-phosphate synthase / aspartate carbamoyltransferase / dihydroorotase: cad.
(4) (S)-Dihydroorotate <=> Orotate. (S)-Dihydroorotate + Quinone <=> Orotate + Hydroquinone (R01868, EC 1.3.5.2). Catalysed by dihydroorotate dehydrogenase: dhodh (119782658).
(5) Orotate + 5-Phospho-alpha-D-ribose 1-diphosphate <=> Orotidine 5'-phosphate. Orotidine 5'-phosphate + Diphosphate <=> Orotate + 5-Phospho-alpha-D-ribose 1-diphosphate (R01870, EC 2.4.2.10). Catalysed by uridine monophosphate synthetase: umps (119785181).
(6) Orotidine 5'-phosphate => UMP. Orotidine 5'-phosphate <=> UMP + CO2 (R00965, EC 4.1.1.23). Catalysed by uridine monophosphate synthetase: umps.

## Further reactions
UMP => Uridine. UMP + H2O <=> Uridine + Orthophosphate (R00963, EC 3.1.3.5). Catalysed by 5'-nucleotidase: 119771546, 119771547, nt5c1bb (119771564), nt5c2l1 (119771584), nt5c2a (119772200), 119780170, 119785224, nt5c2b (119787073), 119789533; 5'-nucleotidase: 119779331.
Uridine => UMP. ATP + Uridine <=> ADP + UMP (R00964, EC 2.7.1.48). Catalysed by uridine kinase: uckl1b (119774106), uck2b (119776056), uck1 (119776581), uck2a (119787681), si:ch211-243j20.2 (119795907), uckl1a (119799319).
Uracil <=> Pseudouridine 5'-phosphate. Uracil + D-Ribose 5-phosphate <=> Pseudouridine 5'-phosphate + H2O (R01055, EC 4.2.1.70). Catalysed by pseudouridylate synthase / pseudouridine kinase: zgc:136858 (119799116).
Uridine => UMP. UTP + Uridine <=> UDP + UMP (R00967). Catalysed by uridine kinase: uckl1b, uck2b, uck1, uck2a, si:ch211-243j20.2, uckl1a.
Uridine => UMP. GTP + Uridine <=> GDP + UMP (R00968, EC 2.7.1.48). Catalysed by uridine kinase: uckl1b, uck2b, uck1, uck2a, si:ch211-243j20.2, uckl1a.
Uridine => UMP. ITP + Uridine <=> IDP + UMP (R00970). Catalysed by uridine kinase: uckl1b, uck2b, uck1, uck2a, si:ch211-243j20.2, uckl1a.
Uridine <=> Uracil. Uridine + Orthophosphate <=> Uracil + alpha-D-Ribose 1-phosphate (R01876, EC 2.4.2.3). Catalysed by uridine phosphorylase: upp1 (119772803), upp2 (119783877).
Uridine => UMP. dGTP + Uridine <=> dGDP + UMP (R01880). Catalysed by uridine kinase: uckl1b, uck2b, uck1, uck2a, si:ch211-243j20.2, uckl1a.
Uridine => UMP. dTTP + Uridine <=> dTDP + UMP (R02097). Catalysed by uridine kinase: uckl1b, uck2b, uck1, uck2a, si:ch211-243j20.2, uckl1a.
Uridine => UMP. dCTP + Uridine <=> dCDP + UMP (R02327). Catalysed by uridine kinase: uckl1b, uck2b, uck1, uck2a, si:ch211-243j20.2, uckl1a.
Uridine => UMP. dUTP + Uridine <=> dUDP + UMP (R02332). Catalysed by uridine kinase: uckl1b, uck2b, uck1, uck2a, si:ch211-243j20.2, uckl1a.
UDP => UMP. UDP + H2O <=> UMP + Orthophosphate (R00155, EC 3.6.1.5, 3.6.1.6). Catalysed by apyrase: entpd3 (119777117), entpd1 (119781925); ectonucleoside triphosphate diphosphohydrolase 5/6: 119784169, entpd5a (119787560), entpd6 (119794265); soluble calcium-activated nucleotidase 1: cant1a (119778279), cant1b (119783280); ectonucleoside triphosphate diphosphohydrolase 4: entpd4 (119783993).
dUMP => dUDP. ATP + dUMP <=> ADP + dUDP (R02098, EC 2.7.4.9). Catalysed by dTMP kinase: dtymk.
dUMP => Deoxyuridine. dUMP + H2O <=> Deoxyuridine + Orthophosphate (R02102, EC 3.1.3.5, 3.1.3.89). Catalysed by 5'-nucleotidase: 119771546, 119771547, nt5c1bb, nt5c2l1, nt5c2a, 119780170, 119785224, nt5c2b, 119789533; 5'-deoxynucleotidase: hddc2 (119788688); 5'-nucleotidase: 119779331.
Deoxyuridine => dUMP. ATP + Deoxyuridine <=> ADP + dUMP (R02099, EC 2.7.1.21). Catalysed by thymidine kinase: tk1 (119783321), tk2 (119792661).
Deoxyuridine <=> Uracil. Deoxyuridine + Orthophosphate <=> Uracil + 2-Deoxy-D-ribose 1-phosphate (R02484, EC 2.4.2.3, 2.4.2.4). Catalysed by uridine phosphorylase: upp1, upp2; thymidine phosphorylase: 119796571.
dTMP => Thymidine. dTMP + H2O <=> Thymidine + Orthophosphate (R01569, EC 3.1.3.5, 3.1.3.89). Catalysed by 5'-nucleotidase: 119771546, 119771547, nt5c1bb, nt5c2l1, nt5c2a, 119780170, 119785224, nt5c2b, 119789533; 5'-deoxynucleotidase: hddc2; 5'-nucleotidase: 119779331.
Thymidine => dTMP. ATP + Thymidine <=> ADP + dTMP (R01567, EC 2.7.1.21). Catalysed by thymidine kinase: tk1, tk2.
Thymidine <=> Thymine + 2-Deoxy-D-ribose 1-phosphate. Thymidine + Orthophosphate <=> Thymine + 2-Deoxy-D-ribose 1-phosphate (R01570, EC 2.4.2.4). Catalysed by thymidine phosphorylase: 119796571.
dTDP => dTMP. dTDP + H2O <=> dTMP + Orthophosphate (R02092, EC 3.6.1.5). Catalysed by apyrase: entpd3, entpd1.
dTTP => dTDP. dTTP + H2O <=> dTDP + Orthophosphate (R02095, EC 3.6.1.5). Catalysed by apyrase: entpd3, entpd1.
dTTP => dTMP. dTTP + H2O <=> dTMP + Diphosphate (R11323, EC 3.6.1.9, 3.6.1.-). Catalysed by ectonucleotide pyrophosphatase/phosphodiesterase family member 1/3: 119779896, enpp1 (119787847); putative bifunctional nucleoside triphosphate pyrophosphatase / methyltransferase: asmtl (119783343).
UTP => UDP. UTP + H2O <=> UDP + Orthophosphate (R00159, EC 3.6.1.5). Catalysed by apyrase: entpd3, entpd1.
UTP => UMP. UTP + H2O <=> UMP + Diphosphate (R00662, EC 3.6.1.9, 3.6.1.-). Catalysed by ectonucleotide pyrophosphatase/phosphodiesterase family member 1/3: 119779896, enpp1; putative bifunctional nucleoside triphosphate pyrophosphatase / methyltransferase: asmtl.
CTP => CMP. CTP + H2O <=> CMP + Diphosphate (R00515, EC 3.6.1.9, 3.6.1.-). Catalysed by ectonucleotide pyrophosphatase/phosphodiesterase family member 1/3: 119779896, enpp1; putative bifunctional nucleoside triphosphate pyrophosphatase / methyltransferase: asmtl.
Cytidine => CMP. ATP + Cytidine <=> ADP + CMP (R00513, EC 2.7.1.48). Catalysed by uridine kinase: uckl1b, uck2b, uck1, uck2a, si:ch211-243j20.2, uckl1a.
CMP => Cytidine. CMP + H2O <=> Cytidine + Orthophosphate (R00511, EC 3.1.3.5, 3.1.3.91). Catalysed by 5'-nucleotidase: 119771546, 119771547, nt5c1bb, nt5c2l1, nt5c2a, 119780170, 119785224, nt5c2b, 119789533; 5'-nucleotidase: 119779331; 7-methylguanosine nucleotidase: nt5c3a (119781871), 119791307, 119792221.
Cytidine => CMP. UTP + Cytidine <=> UDP + CMP (R00516). Catalysed by uridine kinase: uckl1b, uck2b, uck1, uck2a, si:ch211-243j20.2, uckl1a.
CMP <=> CDP. ATP + CMP <=> ADP + CDP (R00512, EC 2.7.4.14). Catalysed by UMP-CMP kinase: cmpk1; UMP-CMP kinase 2, mitochondrial: cmpk2.
CDP => CMP. CDP + H2O <=> CMP + Orthophosphate (R00514, EC 3.6.1.5). Catalysed by apyrase: entpd3, entpd1.
dCTP => dCMP. dCTP + H2O <=> dCMP + Diphosphate (R01668, EC 3.6.1.12). Catalysed by dCTP diphosphatase: dctpp1 (119774399).
dCMP => dUMP. dCMP + H2O <=> dUMP + Ammonia (R01663, EC 3.5.4.12). Catalysed by dCMP deaminase: dctd (119777835).
dCMP => Deoxycytidine. dCMP + H2O <=> Deoxycytidine + Orthophosphate (R01664, EC 3.1.3.5, 3.1.3.89). Catalysed by 5'-nucleotidase: 119771546, 119771547, nt5c1bb, nt5c2l1, nt5c2a, 119780170, 119785224, nt5c2b, 119789533; 5'-deoxynucleotidase: hddc2; 5'-nucleotidase: 119779331.
Deoxycytidine => dCMP. ATP + Deoxycytidine <=> ADP + dCMP (R01666, EC 2.7.1.74). Catalysed by deoxycitidine/deoxyadenosine/deoxyguanosine kinase: 119785585, dck (119796438).
dCMP <=> dCDP. ATP + dCMP <=> ADP + dCDP (R01665, EC 2.7.4.14). Catalysed by UMP-CMP kinase: cmpk1; UMP-CMP kinase 2, mitochondrial: cmpk2.
2'-Deoxy-5-hydroxymethylcytidine-5'-diphosphate => 2'-Deoxy-5-hydroxymethylcytidine-5'-triphosphate. 2'-Deoxy-5-hydroxymethylcytidine-5'-diphosphate + ATP <=> 2'-Deoxy-5-hydroxymethylcytidine-5'-triphosphate + ADP (R00139, EC 2.7.4.6). Catalysed by nucleoside-diphosphate kinase: 119778519, nme4, nme3, nme6, nme7, 119796912.
Deoxycytidine => Deoxyuridine. Deoxycytidine + H2O <=> Deoxyuridine + Ammonia (R02485, EC 3.5.4.5). Catalysed by cytidine deaminase: zgc:103586 (119773317), 119791741.
Cytidine => CMP. GTP + Cytidine <=> GDP + CMP (R00517, EC 2.7.1.48). Catalysed by uridine kinase: uckl1b, uck2b, uck1, uck2a, si:ch211-243j20.2, uckl1a.
Cytidine => CMP. dATP + Cytidine <=> dADP + CMP (R01548). Catalysed by uridine kinase: uckl1b, uck2b, uck1, uck2a, si:ch211-243j20.2, uckl1a.
Cytidine => Uridine. Cytidine + H2O <=> Uridine + Ammonia (R01878, EC 3.5.4.5). Catalysed by cytidine deaminase: zgc:103586, 119791741.
Cytidine => CMP. dGTP + Cytidine <=> dGDP + CMP (R02091). Catalysed by uridine kinase: uckl1b, uck2b, uck1, uck2a, si:ch211-243j20.2, uckl1a.
Cytidine => CMP. dCTP + Cytidine <=> dCDP + CMP (R02371). Catalysed by uridine kinase: uckl1b, uck2b, uck1, uck2a, si:ch211-243j20.2, uckl1a.
Cytidine => CMP. dUTP + Cytidine <=> dUDP + CMP (R02372). Catalysed by uridine kinase: uckl1b, uck2b, uck1, uck2a, si:ch211-243j20.2, uckl1a.
CTP => CDP. CTP + H2O <=> CDP + Orthophosphate (R00569, EC 3.6.1.5). Catalysed by apyrase: entpd3, entpd1.
P1,P4-Bis(5'-uridyl) tetraphosphate => UTP. P1,P4-Bis(5'-uridyl) tetraphosphate + H2O <=> UTP + UMP (R00969, EC 3.6.1.17). Catalysed by bis(5'-nucleosidyl)-tetraphosphatase: nudt2 (119778558).
Pseudouridine => Pseudouridine 5'-phosphate. ATP + Pseudouridine <=> ADP + Pseudouridine 5'-phosphate (R03315, EC 2.7.1.83). Catalysed by pseudouridylate synthase / pseudouridine kinase: zgc:136858.

## Compounds on the reference map, across all species
UDP; DNA; RNA; CMP; CTP; L-Glutamine; UTP; Urea; beta-Alanine; UMP; Uracil; CDP; 5-Phospho-alpha-D-ribose 1-diphosphate; Carbamoyl phosphate; Thymine; Thymidine; 3-Oxopropanoate; dCMP; Orotate; Uridine; (S)-Dihydroorotate; dTDP; dTMP; dUMP; Cytosine; Malonate; 5,6-Dihydrouracil; N-Carbamoyl-L-aspartate; dCTP; dTTP; dUTP; Cytidine; Deoxyuridine; 2-Deoxy-D-ribose 1-phosphate; dCDP; Barbiturate; Deoxycytidine; 3',5'-Cyclic CMP; 3-Hydroxypropanoate; Orotidine 5'-phosphate; Pseudouridine 5'-phosphate; (R)-3-Amino-2-methylpropanoate; dUDP; 3'-UMP; Carbamate; Pseudouridine; Methylmalonate; 2',3'-Cyclic CMP; 2',3'-Cyclic UMP; 5-Methylcytosine; 3-Ureidopropionate; 5-Hydroxymethyldeoxycytidylate; 5-Methylbarbiturate; 3'-CMP; P1,P4-Bis(5'-uridyl) tetraphosphate; 2'-Deoxy-5-hydroxymethylcytidine-5'-diphosphate; 2'-Deoxy-5-hydroxymethylcytidine-5'-triphosphate; 3-Oxo-3-ureidopropanoate; (Z)-3-Ureidoacrylate peracid; (Z)-3-Peroxyaminoacrylate; Aminoacrylate; Ureidoacrylate; 3-Oxo-3-ureidoisobutyrate; (R)-5,6-Dihydrothymine; (R)-3-Ureidoisobutyrate; 3',5'-Cyclic UMP

## Modules complete in this genome
Pyrimidine degradation, uracil => beta-alanine, thymine => 3-aminoisobutanoate (M00046)
Pyrimidine ribonucleotide biosynthesis, UMP => UDP/UTP,CDP/CTP (M00052)
Deoxyribonucleotide biosynthesis, ADP/GDP/CDP/UDP => dATP/dGTP/dCTP/dUTP (M00053)
Pyrimidine deoxyribonucleotide biosynthesis, UDP => dTTP (M00938)

## Related pathways
Pentose phosphate pathway; Arginine biosynthesis; Alanine, aspartate and glutamate metabolism; Valine, leucine and isoleucine degradation; beta-Alanine metabolism
